A KEGG organism pathway
Organism: Streptococcus oriscaviae (Prokaryotes > Bacteria > Bacilli > Streptococcus)
Projected from a reference pathway through KEGG orthologs, so not all of it need apply to this organism.

Reactions:
- Carbamoyl phosphate => Carbamate. ATP + Carbamate <=> ADP + Carbamoyl phosphate (R01395, EC 2.7.2.2). Catalysed by carbamate kinase: arcC (INT76_03150).
- Ammonia => L-Glutamine. ATP + L-Glutamate + Ammonia <=> ADP + Orthophosphate + L-Glutamine (R00253, EC 6.3.1.2). Catalysed by glutamine synthetase: glnA (INT76_05875).
- L-Glutamate <=> Ammonia. L-Glutamate + NADP+ + H2O <=> 2-Oxoglutarate + Ammonia + NADPH + H+ (R00248, EC 1.4.1.4). Catalysed by glutamate dehydrogenase (NADP+): gdhA (INT76_08730).
- CO2 => HCO3-. HCO3- + H+ <=> CO2 + H2O (R10092, EC 4.2.1.1). Catalysed by carbonic anhydrase: INT76_07930.

Name of this pathway: Nitrogen metabolism - Streptococcus oriscaviae
KEGG pathway sos00910
Class: Metabolism > Energy metabolism

The biological process of the nitrogen cycle is a complex interplay among different microorganisms catalyzing different reactions, where nitrogen is found in various oxidation states ranging from +5 in nitrate to -3 in ammonia. The core nitrogen cycle involves four reduction pathways and two oxidation pathways. Nitrogen fixation is the process of reducing atmospheric molecular nitrogen to ammonia, a biologically useful reduced form incorporated into amino acids and other vital compounds. The ability of fixing atmospheric nitrogen by the nitrogenase enzyme complex is present in restricted prokaryotes (diazotrophs). The other reduction pathways are assimilatory nitrate reduction and dissimilatory nitrate reduction both for conversion to ammonia, and denitrification. Denitrification is a respiration in which nitrate or nitrite is reduced as a terminal electron acceptor under low oxygen or anoxic conditions, producing gaseous nitrogen compounds (N2, NO and N2O) to the atmosphere. The two oxidation pathways are nitrification and anaerobic ammonium oxidation (anammox). Nitrification is the oxidation of ammonia (NH3) with oxygen into nitrite followed by the oxidation of nitrite into nitrate. The first step is performed by ammonia-oxidizing microorganisms (e.g., Nitrosomonas and Nitrosococcus) and the second step by nitrite-oxidizing microorganisms (e.g., Nitrobacter). Anammox is a biochemical process of oxidizing ammonium (NH4+) into dinitrogen gas (N2) using nitrite as an electron acceptor. It occurs in the anammoxosome, a membrane bound compartment inside the cytoplasm, of anammox bacteria (e.g., Planctomycetes).
